# Crigler Najjar Syndrome, Type 1

Organism: Mus musculus
Source: Rat Genome Database disease ontology annotations
Evidence codes: ISO sequence orthology

A potentially lethal disorder characterized by markedly elevated serum concentrations of unconjugated bilirubin, which may lead to brain damage (kernicterus), caused by homozygous or compound heterozygous mutation in the UDP-glycuronosyltransferase gene (UGT1A1) on chromosome 2q37.

Genes annotated directly (1):
- Ugt1a1 (UDP glucuronosyltransferase 1 family, polypeptide A1): ISO from OMIM

Identifier: DOID:9009271
Synonyms: Crigler Najjar Syndrome, Type I; HBLRCN1; hyperbilirubinemia, Crigler-Najjar type I
Parent terms: is a Crigler-Najjar syndrome
